Gut microbiome atlas model msp_1280: Fructose and mannose metabolism
Organism: Elusimicrobia bacterium UBA1436 (metagenomic species pangenome msp_1280)
8 reactions.
The model file names no subsystems; reactions are grouped by the subsystem or pathway that their identifiers have in BiGG, VMH, KEGG or MetaCyc, so a group may be only a fragment of its pathway.

1. Protein-N(pai)-phosphohistidine:sugar N(pai)-phosphotransferase (rxn06201), EC 2.7.1.69
   H+ + D-Mannose + Protein N-pros-phosphohistidine → D-mannose-6-phosphate + Protein histidine  (cytosol)

2. D-Mannose 6-phosphate 1,6-phosphomutase (rxn01329), EC 5.4.2.8
   D-mannose-6-phosphate ⇌ D-Mannose1-phosphate  (cytosol)

3. Protein-N(pai)-phosphohistidine:sugar N(pai)-phosphotransferase (rxn06348), EC 2.7.1.69
   H+ + D-Fructose + Protein N-pros-phosphohistidine → D-fructose-1-phosphate + Protein histidine  (cytosol)

4. D-Fructose 1-phosphate D-glyceraldehyde-3-phosphate-lyase (rxn01870), EC 4.1.2.13
   D-fructose-1-phosphate → Glycerone-phosphate + D-Glyceraldehyde  (cytosol)

5. Protein-N(pai)-phosphohistidine:sugar N(pai)-phosphotransferase (rxn06578), EC 2.7.1.69
   H+ + L-Sorbose + Protein N-pros-phosphohistidine → L-Sorbose 1P + Protein histidine  (cytosol)

6. GDP-6-deoxy-D-mannose:NAD+ 4-oxidoreductase (rxn02438), EC 1.1.1.187, 1.1.1.281
   NADH + H+ + GDP-4-dehydro-D-rhamnose → NAD + GDP-D-rhamnose  (cytosol)

7. GDP-6-deoxy-D-mannose:NADP+ 4-oxidoreductase (rxn02440), EC 1.1.1.187, 1.1.1.281
   NADP + GDP-D-rhamnose ⇌ NADPH + H+ + GDP-4-dehydro-D-rhamnose  (cytosol)

8. GDP-L-fucose:NADP+ 4-oxidoreductase (3,5-epimerizing) (rxn03962), EC 1.1.1.271
   NADPH + H+ + GDP-4-dehydro-D-rhamnose → NADP + GDP-L-fucose  (cytosol)